Transport, Inner Membrane in Corynebacterium camporealensis DSM 44610
Subsystem of EMBL GEMs Corynebacterium camporealensis DSM 44610, a genome-scale metabolic model of Corynebacterium camporealensis DSM 44610. It holds 106 reactions and 45 genes.
The model file names no subsystems; reactions are grouped by the subsystem or pathway that their identifiers have in BiGG, VMH, KEGG or MetaCyc, so a group may be only a fragment of its pathway.

reaction | equation | compartment | EC | gene rule | PMID
12DGR181tipp: 1,2 diacylglycerol transport via flipping (periplasm to cytoplasm, n-C18:1) | 1,2-Diacyl-sn-glycerol (dioctadec-11-enoyl, n-C18:1) [periplasm] => 1,2-Diacyl-sn-glycerol (dioctadec-11-enoyl, n-C18:1) [cytosol] | several | - | - | -
2AGPA160tipp: 2-Acyl-sn-glycero-3-phosphatidate (n-C16:0) transporter via facilitated diffusion (periplasm) | 2-hexadecanoyl-sn-glycerol 3-phosphate [periplasm] => 2-hexadecanoyl-sn-glycerol 3-phosphate [cytosol] | several | - | - | -
2AGPE120tipp: 2-Acyl-sn-glycero-3-phosphoethanolamine (n-C12:0) transporter via facilitated diffusion (periplasm) | 2-Acyl-sn-glycero-3-phosphoethanolamine (n-C12:0) [periplasm] => 2-Acyl-sn-glycero-3-phosphoethanolamine (n-C12:0) [cytosol] | several | - | - | -
2AGPE140tipp: 2-Acyl-sn-glycero-3-phosphoethanolamine (n-C14:0) transporter via facilitated diffusion (periplasm) | 2-Acyl-sn-glycero-3-phosphoethanolamine (n-C14:0) [periplasm] => 2-Acyl-sn-glycero-3-phosphoethanolamine (n-C14:0) [cytosol] | several | - | - | -
2AGPE141tipp: 2-Acyl-sn-glycero-3-phosphoethanolamine (n-C14:1) transporter via facilitated diffusion (periplasm) | 2-Acyl-sn-glycero-3-phosphoethanolamine (n-C14:1) [periplasm] => 2-Acyl-sn-glycero-3-phosphoethanolamine (n-C14:1) [cytosol] | several | - | - | -
2AGPE160tipp: 2-Acyl-sn-glycero-3-phosphoethanolamine (n-C16:0) transporter via facilitated diffusion (periplasm) | 2-Acyl-sn-glycero-3-phosphoethanolamine (n-C16:0) [periplasm] => 2-Acyl-sn-glycero-3-phosphoethanolamine (n-C16:0) [cytosol] | several | - | - | -
2AGPE161tipp: 2-Acyl-sn-glycero-3-phosphoethanolamine (n-C16:1) transporter via facilitated diffusion (periplasm) | 2-Acyl-sn-glycero-3-phosphoethanolamine (n-C16:1) [periplasm] => 2-Acyl-sn-glycero-3-phosphoethanolamine (n-C16:1) [cytosol] | several | - | - | -
2AGPE180tipp: 2-Acyl-sn-glycero-3-phosphoethanolamine (n-C18:0) transporter via facilitated diffusion (periplasm) | 2-Acyl-sn-glycero-3-phosphoethanolamine (n-C18:0) [periplasm] => 2-Acyl-sn-glycero-3-phosphoethanolamine (n-C18:0) [cytosol] | several | - | - | -
2AGPE181tipp: 2-Acyl-sn-glycero-3-phosphoethanolamine (n-C18:1) transporter via facilitated diffusion (periplasm) | 2-Acyl-sn-glycero-3-phosphoethanolamine (n-C18:1) [periplasm] => 2-Acyl-sn-glycero-3-phosphoethanolamine (n-C18:1) [cytosol] | several | - | - | -
2AGPG120tipp: 2-Acyl-sn-glycero-3-phosphoglycerol (n-C12:0) transporter via facilitated diffusion (periplasm) | 2-Acyl-sn-glycero-3-phosphoglycerol (n-C12:0) [periplasm] => 2-Acyl-sn-glycero-3-phosphoglycerol (n-C12:0) [cytosol] | several | - | - | -
2AGPG140tipp: 2-Acyl-sn-glycero-3-phosphoglycerol (n-C14:0) transporter via facilitated diffusion (periplasm) | 2-Acyl-sn-glycero-3-phosphoglycerol (n-C14:0) [periplasm] => 2-Acyl-sn-glycero-3-phosphoglycerol (n-C14:0) [cytosol] | several | - | - | -
2AGPG141tipp: 2-Acyl-sn-glycero-3-phosphoglycerol (n-C14:1) transporter via facilitated diffusion (periplasm) | 2-Acyl-sn-glycero-3-phosphoglycerol (n-C14:1) [periplasm] => 2-Acyl-sn-glycero-3-phosphoglycerol (n-C14:1) [cytosol] | several | - | - | -
2AGPG160tipp: 2-Acyl-sn-glycero-3-phosphoglycerol (n-C16:0) transporter via facilitated diffusion (periplasm) | 2-Acyl-sn-glycero-3-phosphoglycerol (n-C16:0) [periplasm] => 2-Acyl-sn-glycero-3-phosphoglycerol (n-C16:0) [cytosol] | several | - | - | -
2AGPG161tipp: 2-Acyl-sn-glycero-3-phosphoglycerol (n-C16:1) transporter via facilitated diffusion (periplasm) | 2-Acyl-sn-glycero-3-phosphoglycerol (n-C16:1) [periplasm] => 2-Acyl-sn-glycero-3-phosphoglycerol (n-C16:1) [cytosol] | several | - | - | -
2AGPG180tipp: 2-Acyl-sn-glycero-3-phosphoglycerol (n-C18:0) transporter via facilitated diffusion (periplasm) | 2-Acyl-sn-glycero-3-phosphoglycerol (n-C18:0) [periplasm] => 2-Acyl-sn-glycero-3-phosphoglycerol (n-C18:0) [cytosol] | several | - | - | -
2AGPG181tipp: 2-Acyl-sn-glycero-3-phosphoglycerol (n-C18:1) transporter via facilitated diffusion (periplasm) | 2-Acyl-sn-glycero-3-phosphoglycerol (n-C18:1) [periplasm] => 2-Acyl-sn-glycero-3-phosphoglycerol (n-C18:1) [cytosol] | several | - | - | -
3MBt2pp: H+/Isovalerate symport (periplasm) | H+ [periplasm] + 3-Methylbutanoic acid [periplasm] => H+ [cytosol] + 3-Methylbutanoic acid [cytosol] | several | - | WP_046453267.1 | -
3MBt4pp: Na+/Isovalerate symport (periplasm) | Sodium [periplasm] + 3-Methylbutanoic acid [periplasm] => Sodium [cytosol] + 3-Methylbutanoic acid [cytosol] | several | - | WP_046453267.1 | -
4HTHRtrpp: 4-hydroxy-L-threonine transport | H+ [periplasm] + 4-Hydroxy-L-threonine [periplasm] <=> 4-Hydroxy-L-threonine [cytosol] + H+ [cytosol] | several | - | - | -
ABUTt2pp: 4-aminobutyrate transport in via proton symport (periplasm) | 4-Aminobutanoate [periplasm] + H+ [periplasm] => 4-Aminobutanoate [cytosol] + H+ [cytosol] | several | - | WP_081961446.1 | -
ACt2rpp: Acetate reversible transport via proton symport (periplasm) | Acetate [periplasm] + H+ [periplasm] <=> Acetate [cytosol] + H+ [cytosol] | several | - | WP_046453267.1 | -
ACt4pp: Na+/Acetate symport (periplasm) | Acetate [periplasm] + Sodium [periplasm] <=> Acetate [cytosol] + Sodium [cytosol] | several | - | WP_046453267.1 | -
ADEt2rpp: Adenine transport via proton symport (reversible) (periplasm) | Adenine [periplasm] + H+ [periplasm] <=> Adenine [cytosol] + H+ [cytosol] | several | - | WP_035107081.1 | -
ASNt2rpp: L-asparagine reversible transport via proton symport (periplasm) | L-Asparagine [periplasm] + H+ [periplasm] <=> L-Asparagine [cytosol] + H+ [cytosol] | several | - | WP_035105517.1 | -
ASPt2_2pp: Aspartate transport via proton symport (2 H) (periplasm) | L-Aspartate [periplasm] + 2 H+ [periplasm] => L-Aspartate [cytosol] + 2 H+ [cytosol] | several | - | WP_035105747.1 | -
ASPt2_3pp: L-asparate transport via proton symport (3 H) (periplasm) | L-Aspartate [periplasm] + 3 H+ [periplasm] => L-Aspartate [cytosol] + 3 H+ [cytosol] | several | - | WP_035104643.1 or WP_046453373.1 | -
BUTt2rpp: Butyrate transport via proton symport, reversible (periplasm) | Butyrate (n-C4:0) [periplasm] + H+ [periplasm] <=> Butyrate (n-C4:0) [cytosol] + H+ [cytosol] | several | - | WP_046453267.1 | -
BUTt4pp: Butyrate transport via sodium symport (periplasm) | Butyrate (n-C4:0) [periplasm] + Sodium [periplasm] => Butyrate (n-C4:0) [cytosol] + Sodium [cytosol] | several | - | WP_046453267.1 | -
CHLt2pp: Choline transport via proton symport (periplasm) | Choline [periplasm] + H+ [periplasm] => Choline [cytosol] + H+ [cytosol] | several | - | WP_035106045.1 or WP_046453305.1 | -
D_LACt2pp: D-lactate transport via proton symport (periplasm) | H+ [periplasm] + D-Lactate [periplasm] <=> H+ [cytosol] + D-Lactate [cytosol] | several | - | WP_046453327.1 | -
FE2Gabcpp: Iron (II) transport via ABC system (GTP) (periplasm) | GTP [cytosol] + H2O [cytosol] + Fe2+ [periplasm] => Fe2+ [cytosol] + GDP [cytosol] + H+ [cytosol] + Phosphate [cytosol] | several | - | WP_046453481.1 | -
FE3Gabcpp: Iron (III) transport via ABC system (GTP) (periplasm) | GTP [cytosol] + H2O [cytosol] + Fe3+ [periplasm] => Fe3+ [cytosol] + GDP [cytosol] + H+ [cytosol] + Phosphate [cytosol] | several | - | WP_046453481.1 | -
FEENTER2tpp: Enterochelin transport2 via ABC system periplasm | ATP [cytosol] + Enterochelin [cytosol] + H2O [cytosol] => ADP [cytosol] + H+ [cytosol] + Phosphate [cytosol] + Enterochelin [periplasm] | several | - | WP_035104578.1 | -
FUMt2_2pp: Fumarate transport via proton symport (2 H) (periplasm) | Fumarate [periplasm] + 2 H+ [periplasm] => Fumarate [cytosol] + 2 H+ [cytosol] | several | - | WP_035105747.1 | -
SUCFUMtpp: Succinate:fumarate antiporter (periplasm) | Succinate [cytosol] + Fumarate [periplasm] <=> Fumarate [cytosol] + Succinate [periplasm] | several | - | WP_035104643.1 or WP_046453373.1 | -
SUCCt2_2pp: Succinate transport via proton symport (2 H) (periplasm) | 2 H+ [periplasm] + Succinate [periplasm] => 2 H+ [cytosol] + Succinate [cytosol] | several | - | WP_035105747.1 | -
CITt7pp: Citrate transport via succinate antiport (periplasm) | Succinate [cytosol] + Citrate [periplasm] => Citrate [cytosol] + Succinate [periplasm] | several | - | WP_046453518.1 | -
SUCCt2_3pp: Succintate transport via proton symport (3 H) (periplasm) | 3 H+ [periplasm] + Succinate [periplasm] => 3 H+ [cytosol] + Succinate [cytosol] | several | - | WP_035104643.1 or WP_046453373.1 | -
TARTRt7pp: Tartrate/succinate antiporter (periplasm) | Succinate [cytosol] + L-tartrate [periplasm] <=> L-tartrate [cytosol] + Succinate [periplasm] | several | - | WP_046453518.1 | -
FUMt2_3pp: Fumarate transport via proton symport (3 H) (periplasm) | Fumarate [periplasm] + 3 H+ [periplasm] => Fumarate [cytosol] + 3 H+ [cytosol] | several | - | WP_035104643.1 or WP_046453373.1 | -
G3PEabcpp: Sn-glycerol-3-phosphoethanolamine transport via ABC system (periplasm) | ATP [cytosol] + H2O [cytosol] + Sn-Glycero-3-phosphoethanolamine [periplasm] => ADP [cytosol] + Sn-Glycero-3-phosphoethanolamine [cytosol] + H+ [cytosol] + Phosphate [cytosol] | several | - | - | -
GALt2pp: D-galactose transport in via proton symport (periplasm) | D-Galactose [periplasm] + H+ [periplasm] => D-Galactose [cytosol] + H+ [cytosol] | several | - | WP_035104470.1 | -
GLCt2pp: D-glucose transport in via proton symport (periplasm) | D-Glucose [periplasm] + H+ [periplasm] => D-Glucose [cytosol] + H+ [cytosol] | several | - | WP_035104470.1 | -
GLYCLTt2rpp: Glycolate transport via proton symport, reversible (periplasm) | Glycolate [periplasm] + H+ [periplasm] <=> Glycolate [cytosol] + H+ [cytosol] | several | - | WP_046453327.1 | -
GLYCLTt4pp: Glycolate transport via sodium symport (periplasm) | Glycolate [periplasm] + Sodium [periplasm] => Glycolate [cytosol] + Sodium [cytosol] | several | - | WP_046453267.1 | -
GLYCtpp: Glycerol transport via channel (periplasm) | Glycerol [cytosol] <=> Glycerol [periplasm] | several | - | none (spontaneous) | -
H2Otpp: H2O transport via diffusion (periplasm) | H2O [periplasm] <=> H2O [cytosol] | several | - | none (spontaneous) | -
HEXt2rpp: Hexanoate transport via proton symport, reversible (periplasm) | H+ [periplasm] + Hexanoate (n-C6:0) [periplasm] <=> H+ [cytosol] + Hexanoate (n-C6:0) [cytosol] | several | - | - | -
HISabcpp: L-histidine transport via ABC system (periplasm) | ATP [cytosol] + H2O [cytosol] + L-Histidine [periplasm] => ADP [cytosol] + H+ [cytosol] + L-Histidine [cytosol] + Phosphate [cytosol] | several | 3.6.3.21 | WP_035105557.1 and WP_035105559.1 | -
ILEt2rpp: L-isoleucine reversible transport via proton symport (periplasm) | H+ [periplasm] + L-Isoleucine [periplasm] <=> H+ [cytosol] + L-Isoleucine [cytosol] | several | - | WP_035107331.1 | -
INOSTt4pp: Na+/myo-inositol symporter (periplasm) | Myo-Inositol [periplasm] + Sodium [periplasm] => Myo-Inositol [cytosol] + Sodium [cytosol] | several | - | WP_046453406.1 | -
LCTSt3ipp: Lactose transport via proton aniport (periplasm) | Lactose [cytosol] + H+ [periplasm] => H+ [cytosol] + Lactose [periplasm] | several | - | WP_035106674.1 | -
LEUt2rpp: L-leucine reversible transport via proton symport (periplasm) | H+ [periplasm] + L-Leucine [periplasm] <=> H+ [cytosol] + L-Leucine [cytosol] | several | - | WP_035107331.1 | -
L_LACt2rpp: L-lactate reversible transport via proton symport (periplasm) | H+ [periplasm] + L-Lactate [periplasm] <=> H+ [cytosol] + L-Lactate [cytosol] | several | - | WP_046453327.1 | -
MALt2_2pp: Malate transport via proton symport (2 H) (periplasm) | 2 H+ [periplasm] + L-Malate [periplasm] => 2 H+ [cytosol] + L-Malate [cytosol] | several | - | WP_035105747.1 | -
MALt2_3pp: Malate transport via proton symport (3 H) (periplasm) | 3 H+ [periplasm] + L-Malate [periplasm] => 3 H+ [cytosol] + L-Malate [cytosol] | several | - | WP_035104643.1 or WP_046453373.1 | -
MELIBt3ipp: Melibiose transport in via antiport (periplasm) | Melibiose [cytosol] + H+ [periplasm] => H+ [cytosol] + Melibiose [periplasm] | several | - | WP_035106674.1 | -
MNt2pp: Manganese (Mn+2) transport in via proton symport (periplasm) | H+ [periplasm] + Mn2+ [periplasm] => H+ [cytosol] + Mn2+ [cytosol] | several | - | WP_035106249.1 and WP_035106252.1 and WP_035106253.1 | -
PA181abcpp: Phosphatidate transport via ABC system (n-C18:1, periplasm) | ATP [cytosol] + H2O [cytosol] + 1,2-dioctadec-11-enoyl-sn-glycerol 3-phosphate [cytosol] => ADP [cytosol] + H+ [cytosol] + Phosphate [cytosol] + 1,2-dioctadec-11-enoyl-sn-glycerol 3-phosphate [periplasm] | several | - | WP_035105196.1 or WP_035105586.1 | -
PACt3: Phenylacetic acid transport via sodium symport MSF | Sodium [periplasm] + Phenylacetic acid [periplasm] <=> Sodium [cytosol] + Phenylacetic acid [cytosol] | several | - | WP_046453267.1 | -
PE120abcpp: Phosphatidylethanolamine transport via ABC system (n-C12:0, periplasm) | ATP [cytosol] + H2O [cytosol] + Phosphatidylethanolamine (didodecanoyl, n-C12:0) [cytosol] => ADP [cytosol] + H+ [cytosol] + Phosphate [cytosol] + Phosphatidylethanolamine (didodecanoyl, n-C12:0) [periplasm] | several | - | WP_035105196.1 or WP_035105586.1 or WP_035107431.1 | -
PE140abcpp: Phosphatidylethanolamine transport via ABC system (n-C14:0, periplasm) | ATP [cytosol] + H2O [cytosol] + Phosphatidylethanolamine (ditetradecanoyl, n-C14:0) [cytosol] => ADP [cytosol] + H+ [cytosol] + Phosphate [cytosol] + Phosphatidylethanolamine (ditetradecanoyl, n-C14:0) [periplasm] | several | - | WP_035105196.1 or WP_035105586.1 | -
PE141abcpp: Phosphatidylethanolamine transport via ABC system (n-C14:1, periplasm) | ATP [cytosol] + H2O [cytosol] + Phosphatidylethanolamine (ditetradec-7-enoyl, n-C14:1) [cytosol] => ADP [cytosol] + H+ [cytosol] + Phosphate [cytosol] + Phosphatidylethanolamine (ditetradec-7-enoyl, n-C14:1) [periplasm] | several | - | WP_035105196.1 or WP_035105586.1 | -
PE160abcpp: Phosphatidylethanolamine transport via ABC system (n-C16:0, periplasm) | ATP [cytosol] + H2O [cytosol] + Phosphatidylethanolamine (dihexadecanoyl, n-C16:0) [cytosol] => ADP [cytosol] + H+ [cytosol] + Phosphate [cytosol] + Phosphatidylethanolamine (dihexadecanoyl, n-C16:0) [periplasm] | several | - | WP_035105196.1 or WP_035105586.1 or WP_035107431.1 | -
PE161abcpp: Phosphatidylethanolamine transport via ABC system (n-C16:1, periplasm) | ATP [cytosol] + H2O [cytosol] + Phosphatidylethanolamine (dihexadec-9enoyl, n-C16:1) [cytosol] => ADP [cytosol] + H+ [cytosol] + Phosphate [cytosol] + Phosphatidylethanolamine (dihexadec-9enoyl, n-C16:1) [periplasm] | several | - | WP_035105196.1 or WP_035105586.1 or WP_035107431.1 | -
PE180abcpp: Phosphatidylethanolamine transport via ABC system (n-C18:0, periplasm) | ATP [cytosol] + H2O [cytosol] + Phosphatidylethanolamine (dioctadecanoyl, n-C18:0) [cytosol] => ADP [cytosol] + H+ [cytosol] + Phosphate [cytosol] + Phosphatidylethanolamine (dioctadecanoyl, n-C18:0) [periplasm] | several | - | WP_035105196.1 or WP_035105586.1 or WP_035107431.1 | -
PE181abcpp: Phosphatidylethanolamine transport via ABC system (n-C18:1, periplasm) | ATP [cytosol] + H2O [cytosol] + Phosphatidylethanolamine (dioctadec-11-enoyl, n-C18:1) [cytosol] => ADP [cytosol] + H+ [cytosol] + Phosphate [cytosol] + Phosphatidylethanolamine (dioctadec-11-enoyl, n-C18:1) [periplasm] | several | - | WP_035105196.1 or WP_035105586.1 or WP_035107431.1 | -
PG120abcpp: Phosphatidylglycerol transport via ABC system (n-C12:0, periplasm) | ATP [cytosol] + H2O [cytosol] + Phosphatidylglycerol (didodecanoyl, n-C12:0) [cytosol] => ADP [cytosol] + H+ [cytosol] + Phosphate [cytosol] + Phosphatidylglycerol (didodecanoyl, n-C12:0) [periplasm] | several | - | WP_035105196.1 or WP_035105586.1 | -
PG140abcpp: Phosphatidylglycerol transport via ABC system (n-C14:0, periplasm) | ATP [cytosol] + H2O [cytosol] + Phosphatidylglycerol (ditetradecanoyl, n-C14:0) [cytosol] => ADP [cytosol] + H+ [cytosol] + Phosphate [cytosol] + Phosphatidylglycerol (ditetradecanoyl, n-C14:0) [periplasm] | several | - | WP_035105196.1 or WP_035105586.1 | -
PG141abcpp: Phosphatidylglycerol transport via ABC system (n-C14:1, periplasm) | ATP [cytosol] + H2O [cytosol] + Phosphatidylglycerol (ditetradec-7-enoyl, n-C14:1) [cytosol] => ADP [cytosol] + H+ [cytosol] + Phosphate [cytosol] + Phosphatidylglycerol (ditetradec-7-enoyl, n-C14:1) [periplasm] | several | - | WP_035105196.1 or WP_035105586.1 | -
PG160abcpp: Phosphatidylglycerol transport via ABC system (n-C16:0, periplasm) | ATP [cytosol] + H2O [cytosol] + Phosphatidylglycerol (dihexadecanoyl, n-C16:0) [cytosol] => ADP [cytosol] + H+ [cytosol] + Phosphate [cytosol] + Phosphatidylglycerol (dihexadecanoyl, n-C16:0) [periplasm] | several | - | WP_035105196.1 or WP_035105586.1 | -
PG161abcpp: Phosphatidylglycerol transport via ABC system (n-C16:1, periplasm) | ATP [cytosol] + H2O [cytosol] + Phosphatidylglycerol (dihexadec-9-enoyl, n-C16:1) [cytosol] => ADP [cytosol] + H+ [cytosol] + Phosphate [cytosol] + Phosphatidylglycerol (dihexadec-9-enoyl, n-C16:1) [periplasm] | several | - | WP_035105196.1 or WP_035105586.1 | -
PG180abcpp: Phosphatidylglycerol transport via ABC system (n-C18:0, periplasm) | ATP [cytosol] + H2O [cytosol] + Phosphatidylglycerol (dioctadecanoyl, n-C18:0) [cytosol] => ADP [cytosol] + H+ [cytosol] + Phosphate [cytosol] + Phosphatidylglycerol (dioctadecanoyl, n-C18:0) [periplasm] | several | - | WP_035105196.1 or WP_035105586.1 | -
PG181abcpp: Phosphatidylglycerol transport via ABC system (n-C18:1, periplasm) | ATP [cytosol] + H2O [cytosol] + Phosphatidylglycerol (dioctadec-11-enoyl, n-C18:1) [cytosol] => ADP [cytosol] + H+ [cytosol] + Phosphate [cytosol] + Phosphatidylglycerol (dioctadec-11-enoyl, n-C18:1) [periplasm] | several | - | WP_035105196.1 or WP_035105586.1 | -
PGP160abcpp: Phosphatidylglycerophosphate transport via ABC system (n-C16:0, periplasm) | ATP [cytosol] + H2O [cytosol] + Phosphatidylglycerophosphate (dihexadecanoyl, n-C16:0) [cytosol] => ADP [cytosol] + H+ [cytosol] + Phosphate [cytosol] + Phosphatidylglycerophosphate (dihexadecanoyl, n-C16:0) [periplasm] | several | - | WP_035105196.1 or WP_035105586.1 or WP_035107431.1 | -
PHEMEabcpp: Protoheme transport via ABC system (periplasm) | ATP [cytosol] + H2O [cytosol] + Protoheme [cytosol] => ADP [cytosol] + H+ [cytosol] + Phosphate [cytosol] + Protoheme [periplasm] | several | 3.6.3.41 | - | -
PPAt2pp: H+/Propionate symporter (periplasm) | H+ [periplasm] + Propionate (n-C3:0) [periplasm] => H+ [cytosol] + Propionate (n-C3:0) [cytosol] | several | - | WP_046453267.1 | -
PPAt4pp: Na+/Propionate symporter (periplasm) | Sodium [periplasm] + Propionate (n-C3:0) [periplasm] => Sodium [cytosol] + Propionate (n-C3:0) [cytosol] | several | - | WP_035105681.1 or WP_046453267.1 | -
PROt2rpp: L-proline reversible transport via proton symport (periplasm) | H+ [periplasm] + L-Proline [periplasm] <=> H+ [cytosol] + L-Proline [cytosol] | several | - | - | -
PROt4pp: Na+/Proline-L symporter (periplasm) | Sodium [periplasm] + L-Proline [periplasm] => Sodium [cytosol] + L-Proline [cytosol] | several | - | WP_035105681.1 | -
PTRCabcpp: Putrescine transport via ABC system (periplasm) | ATP [cytosol] + H2O [cytosol] + Putrescine [periplasm] => ADP [cytosol] + H+ [cytosol] + Phosphate [cytosol] + Putrescine [cytosol] | several | 3.6.3.31 | WP_035105603.1 | -
PTRCORNt7pp: Putrescine/ornithine antiporter (periplasm) | Ornithine [cytosol] + Putrescine [periplasm] <=> Putrescine [cytosol] + Ornithine [periplasm] | several | - | - | -
ARGORNt7pp: Arginine/ornithine antiporter (periplasm) | Ornithine [cytosol] + L-Arginine [periplasm] <=> L-Arginine [cytosol] + Ornithine [periplasm] | several | - | WP_046453289.1 | -
ARGt3pp: L-arginine transport out via proton antiport (cytoplasm to periplasm) | L-Arginine [cytosol] + H+ [periplasm] => H+ [cytosol] + L-Arginine [periplasm] | several | - | WP_035105596.1 | -
ARGabcpp: L-arginine transport via ABC system (periplasm) | ATP [cytosol] + H2O [cytosol] + L-Arginine [periplasm] => ADP [cytosol] + L-Arginine [cytosol] + H+ [cytosol] + Phosphate [cytosol] | several | 3.6.3.21 | WP_035105557.1 and WP_035105559.1 | -
PYRt2rpp: Pyruvate reversible transport via proton symport (periplasm) | H+ [periplasm] + Pyruvate [periplasm] <=> H+ [cytosol] + Pyruvate [cytosol] | several | - | WP_046453267.1 | -
PYRt4pp: Pyruvate transport via sodium symport | Sodium [periplasm] + Pyruvate [periplasm] => Sodium [cytosol] + Pyruvate [cytosol] | several | - | WP_046453267.1 | -
RIBabcpp: D-ribose transport via ABC system (periplasm) | ATP [cytosol] + H2O [cytosol] + D-Ribose [periplasm] => ADP [cytosol] + H+ [cytosol] + Phosphate [cytosol] + D-Ribose [cytosol] | several | 3.6.3.17 | WP_046453280.1 | -
SALCHS4abcpp: Salmochelin S4 transport via ABC system periplasm | ATP [cytosol] + H2O [cytosol] + Salmochelin-S4 [cytosol] => ADP [cytosol] + H+ [cytosol] + Phosphate [cytosol] + Salmochelin-S4 [periplasm] | several | - | WP_035104578.1 | -
SERt2rpp: L-serine reversible transport via proton symport (periplasm) | H+ [periplasm] + L-Serine [periplasm] <=> H+ [cytosol] + L-Serine [cytosol] | several | - | WP_035106011.1 or WP_046453260.1 | -
SKMt2pp: Shikimate transport in via proton symport (periplasm) | H+ [periplasm] + Shikimate [periplasm] => H+ [cytosol] + Shikimate [cytosol] | several | - | WP_035106154.1 or WP_046453642.1 | -
TARTRDtpp: D Tartrate facilitated transport periplasm | D-tartrate [periplasm] <=> D-tartrate [cytosol] | several | - | - | -
TARTt2_3pp: D-tartrate transport via proton symport (3 H) (periplasm) | 3 H+ [periplasm] + D-tartrate [periplasm] => 3 H+ [cytosol] + D-tartrate [cytosol] | several | - | WP_046453373.1 | -
URAt2pp: Uracil transport in via proton symport (periplasm) | H+ [periplasm] + Uracil [periplasm] => H+ [cytosol] + Uracil [cytosol] | several | - | WP_046453419.1 | -
URIt2pp: Uridine transport in via proton symport (periplasm) | H+ [periplasm] + Uridine [periplasm] <=> H+ [cytosol] + Uridine [cytosol] | several | - | - | -
VALt2rpp: L-valine reversible transport via proton symport (periplasm) | H+ [periplasm] + L-Valine [periplasm] <=> H+ [cytosol] + L-Valine [cytosol] | several | - | WP_035107331.1 | -
ARBt2rpp: L-arabinose transport via proton symport (periplasm) | L-Arabinose [periplasm] + H+ [periplasm] <=> L-Arabinose [cytosol] + H+ [cytosol] | several | - | - | -
ARBt3ipp: L-arabinose transport via proton antiport (periplasm) | L-Arabinose [cytosol] + H+ [periplasm] => H+ [cytosol] + L-Arabinose [periplasm] | several | - | WP_035106674.1 | -
DARBt2rpp: D-arabinose transport via proton symport (periplasm) | H+ [periplasm] + D Arabinose [periplasm] => H+ [cytosol] + D Arabinose [cytosol] | several | - | - | -
DARBt3ipp: D-arabinose transport via proton antiport (periplasm) | H+ [periplasm] + D Arabinose [cytosol] => H+ [cytosol] + D Arabinose [periplasm] | several | - | WP_035105462.1 or WP_035106674.1 | -
GTHRDabc2pp: Glutathione export via ABC system (cytoplasm to periplasm) | ATP [cytosol] + Reduced glutathione [cytosol] + H2O [cytosol] => ADP [cytosol] + H+ [cytosol] + Phosphate [cytosol] + Reduced glutathione [periplasm] | several | - | WP_035104580.1 | -
GTHRDabcpp: Reduced glutathione via ABC system (periplasm) | ATP [cytosol] + H2O [cytosol] + Reduced glutathione [periplasm] => ADP [cytosol] + Reduced glutathione [cytosol] + H+ [cytosol] + Phosphate [cytosol] | several | - | (WP_035105855.1 and WP_035107337.1 and WP_035107338.1 and WP_046453148.1) or (WP_035106513.1 and WP_035107335.1 and WP_035107338.1 and WP_046453148.1) | -
LYSabcpp: L-lysine transport via ABC system (periplasm) | ATP [cytosol] + H2O [cytosol] + L-Lysine [periplasm] => ADP [cytosol] + H+ [cytosol] + L-Lysine [cytosol] + Phosphate [cytosol] | several | 3.6.3.21 | WP_035105557.1 and WP_035105559.1 | -
LYSt3pp: L-lysine transport out via proton antiport (cytoplasm to periplasm) | L-Lysine [cytosol] + H+ [periplasm] => H+ [cytosol] + L-Lysine [periplasm] | several | - | WP_035105596.1 | -
THRt2pp: L-threonine efflux transport via proton antiport (periplasm) | L-Threonine [cytosol] + H+ [periplasm] => H+ [cytosol] + L-Threonine [periplasm] | several | - | WP_035106044.1 or WP_035107363.1 | -
THRt2rpp: L-threonine reversible transport via proton symport (periplasm) | H+ [periplasm] + L-Threonine [periplasm] <=> H+ [cytosol] + L-Threonine [cytosol] | several | - | - | -

Genes: WP_046453267.1, WP_081961446.1, WP_035107081.1, WP_035106674.1, WP_035105557.1, WP_035105559.1, WP_046453289.1, WP_035105596.1, WP_035105517.1, WP_035105747.1, WP_035104643.1, WP_046453373.1, WP_035106045.1, WP_046453305.1, WP_046453518.1, WP_035105462.1, WP_046453327.1, WP_046453481.1, WP_035104578.1, WP_035104470.1, WP_035104580.1, WP_035105855.1, WP_035107337.1, WP_035107338.1, WP_046453148.1, WP_035106513.1, WP_035107335.1, WP_035107331.1, WP_046453406.1, WP_035106249.1, WP_035106252.1, WP_035106253.1, WP_035105196.1, WP_035105586.1, WP_035107431.1, WP_035105681.1, WP_035105603.1, WP_046453280.1, WP_035106011.1, WP_046453260.1, WP_035106154.1, WP_046453642.1, WP_035106044.1, WP_035107363.1, WP_046453419.1